# Photosynthesis > photophosphorylation > photosystem II > assembly > assembly factor (TerC)

Organism: Populus trichocarpa
Source: MapMan bin assignment (PLAZA 5.0)

Genes assigned to this bin (1):
- LOC7479513 (thylakoid membrane protein TERC, chloroplastic)

Identifier: 1.1.1.3.17
Parent bin: Photosynthesis > photophosphorylation > photosystem II > assembly
